# External stimuli response > light > red/far red light > substrate adaptor module of CUL4-DDB1 ubiquitin ligase complex > component COP1

Organism: Punica granatum
Source: MapMan bin assignment (PLAZA 5.0)

Genes assigned to this bin (1):
- PGR142G3017

Identifier: 26.1.1.3.1
Parent bin: External stimuli response > light > red/far red light > substrate adaptor module of CUL4-DDB1 ubiquitin ligase complex
